L-tyrosine biosynthesis in Limosilactobacillus albertensis

Class: Amino-acid biosynthesis. Proteins placed by automatic annotation (unreviewed entries).

Sub-pathway: (4-hydroxyphenyl)pyruvate from prephenate (NAD(+) route)
Step 1 of 1: prephenate dehydrogenase (EC 1.3.1.12). Genes: H5S40_07785 (A0A7W3TSH4)
  prephenate + NAD(+) = 3-(4-hydroxyphenyl)pyruvate + CO2 + NADH [RHEA:13869]
